Pathway: Riboflavin metabolism - Thermococcus gorgonarius
KEGG pathway tgg00740
Organism: Thermococcus gorgonarius (Prokaryotes > Archaea > Methanobacteriota > Thermococcus)
Projected from a reference pathway through KEGG orthologs, so not all of it need apply to this organism.
Class: Metabolism > Metabolism of cofactors and vitamins

Riboflavin biosynthesis, plants and bacteria, GTP => riboflavin/FMN/FAD (module M00125, partly present)
Step 1: GTP => 2,5-Diamino-6-(5-phospho-D-ribosylamino)pyrimidin-4(3H)-one. GTP + 4 H2O <=> Formate + 2,5-Diamino-6-(5-phospho-D-ribosylamino)pyrimidin-4(3H)-one + 2 Orthophosphate (R00425, EC 3.5.4.25). Catalysed by 3,4-dihydroxy 2-butanone 4-phosphate synthase / GTP cyclohydrolase II: A3K92_04495.
Step 2: 2,5-Diamino-6-(5-phospho-D-ribosylamino)pyrimidin-4(3H)-one => 5-Amino-6-(5'-phosphoribosylamino)uracil. 2,5-Diamino-6-(5-phospho-D-ribosylamino)pyrimidin-4(3H)-one + H2O <=> 5-Amino-6-(5'-phosphoribosylamino)uracil + Ammonia (R03459, EC 3.5.4.26). Catalysed by diaminohydroxyphosphoribosylaminopyrimidine deaminase / 5-amino-6-(5-phosphoribosylamino)uracil reductase: A3K92_03030.
Step 3: 5-Amino-6-(5'-phosphoribosylamino)uracil => 5-Amino-6-(5'-phospho-D-ribitylamino)uracil. 5-Amino-6-(5'-phospho-D-ribitylamino)uracil + NADP+ <=> 5-Amino-6-(5'-phosphoribosylamino)uracil + NADPH + H+ (R03458, EC 1.1.1.193). Catalysed by diaminohydroxyphosphoribosylaminopyrimidine deaminase / 5-amino-6-(5-phosphoribosylamino)uracil reductase: A3K92_03030.
Step 4: 5-Amino-6-(5'-phospho-D-ribitylamino)uracil => 5-Amino-6-(1-D-ribitylamino)uracil. Reaction R07280. No gene is listed for this step.
Step 5: New starting compound: D-Ribulose 5-phosphate => L-3,4-Dihydroxybutan-2-one 4-phosphate. D-Ribulose 5-phosphate <=> L-3,4-Dihydroxybutan-2-one 4-phosphate + Formate (R07281, EC 4.1.99.12). Catalysed by 3,4-dihydroxy 2-butanone 4-phosphate synthase / GTP cyclohydrolase II: A3K92_04495.
Step 6: 5-Amino-6-(1-D-ribitylamino)uracil + L-3,4-Dihydroxybutan-2-one 4-phosphate => 6,7-Dimethyl-8-(D-ribityl)lumazine. 5-Amino-6-(1-D-ribitylamino)uracil + L-3,4-Dihydroxybutan-2-one 4-phosphate <=> 6,7-Dimethyl-8-(D-ribityl)lumazine + 2 H2O + Orthophosphate (R04457, EC 2.5.1.78). Catalysed by 6,7-dimethyl-8-ribityllumazine synthase: ribH (A3K92_04500).
Step 7: 6,7-Dimethyl-8-(D-ribityl)lumazine => Riboflavin. 2 6,7-Dimethyl-8-(D-ribityl)lumazine <=> Riboflavin + 5-Amino-6-(1-D-ribitylamino)uracil (R00066, EC 2.5.1.9). Catalysed by riboflavin synthase: A3K92_03035.
Step 8: Riboflavin => FMN. Reaction R00549. No gene is listed for this step.
Step 9: FMN => FAD. ATP + FMN <=> Diphosphate + FAD (R00161, EC 2.7.7.2). Catalysed by FAD synthetase: A3K92_02105.

Further reactions
Riboflavin => FMN. CTP + Riboflavin <=> CDP + FMN (R08574, EC 2.7.1.161). Catalysed by riboflavin kinase, archaea type: A3K92_04470.
Dimethylallyl phosphate + Reduced FMN => Prenylated FMNH2. Dimethylallyl phosphate + Reduced FMN <=> Prenylated FMNH2 + Orthophosphate (R11225, EC 2.5.1.129). Catalysed by flavin prenyltransferase: A3K92_05965.

Compounds on the reference map, across all species
FAD; GTP; FMN; D-Ribulose 5-phosphate; Dimethylallyl diphosphate; Riboflavin; Ribitol; Reduced riboflavin; 5-Amino-6-(5'-phosphoribosylamino)uracil; 2,5-Diamino-6-(5-phospho-D-ribosylamino)pyrimidin-4(3H)-one; FADH2; Prenol; Lumichrome; Reduced FMN; Dimethylbenzimidazole; 6,7-Dimethyl-8-(D-ribityl)lumazine; 5-Amino-6-(5'-phospho-D-ribitylamino)uracil; 5-Amino-6-(1-D-ribitylamino)uracil; 7-Hydroxy-6-methyl-8-ribityllumazine; L-3,4-Dihydroxybutan-2-one 4-phosphate; 2-Amino-5-formylamino-6-(5-phospho-D-ribosylamino)pyrimidin-4(3H)-one; 2,5-Diamino-6-(5-phospho-D-ribitylamino)pyrimidin-4(3H)-one; Dimethylallyl phosphate; Prenylated FMNH2

Related pathways
Pentose phosphate pathway; Purine metabolism; Porphyrin metabolism; Terpenoid backbone biosynthesis
